One subsystem of EMBL GEMs Nocardia inohanensis NBRC 100128, a genome-scale metabolic model of Nocardia inohanensis NBRC 100128: 37 reactions and 25 genes.
The model file names no subsystems; reactions are grouped by the subsystem or pathway that their identifiers have in BiGG, VMH, KEGG or MetaCyc, so a group may be only a fragment of its pathway.

1. Calcium (Ca+2) transport out via proton antiport (periplasm)
   Calcium [cytosol] + H+ [periplasm] → H+ [cytosol] + Calcium [periplasm]
   Genes: WP_067815157.1

2. Chloride transport out via proton antiport (2:1) (periplasm)
   H+ [cytosol] + 2 Chloride [periplasm] → 2 Chloride [cytosol] + H+ [periplasm]
   Genes: WP_067823558.1

3. Cuprous Oxidase (Cu+1), EC 1.16.3
   4 Cu+ + 4 H+ + O2 → 4 Cu2+ + 2 H2O  (periplasm)
   Genes: WP_067820126.1 or WP_067821536.1 or WP_084524170.1

4. Copper transport in via permease (no H+)
   Cu2+ [periplasm] → Cu2+ [cytosol]

5. Copper (Cu+2) ABC transporter (periplasm), EC 3.6.3.4
   ATP [cytosol] + Cu2+ [cytosol] + H2O [cytosol] → ADP [cytosol] + H+ [cytosol] + Phosphate [cytosol] + Cu2+ [periplasm]
   Genes: WP_067830246.1 or WP_084523499.1

6. FMNH2-dependent monooxygenase, EC 1.14.14.5
   Reduced FMN + Isethionic acid + O2 → FMN + Glycolaldehyde + H+ + H2O + Sulfite  (cytosol)
   Genes: WP_067829226.1

7. FMNH2-dependent monooxygenase (methanesulfonate), EC 1.14.14.5
   Reduced FMN + Methanesulfonate + O2 → Formaldehyde + FMN + H+ + H2O + Sulfite  (cytosol)
   Genes: WP_067829226.1

8. FMNH2-dependent monooxygenase (ethanesulfonate)
   Ethanesulfonate + Reduced FMN + O2 → Acetaldehyde + FMN + H+ + H2O + Sulfite  (cytosol)
   Genes: WP_067829226.1

9. FMNH2-dependent monooxygenase (butanesulfonate), EC 1.14.14.5
   Butanesulfonate + Reduced FMN + O2 → Butanal + FMN + H+ + H2O + Sulfite  (cytosol)
   Genes: WP_067829226.1

10. FMNH2-dependent monooxygenase (sulfoacetate)
   Reduced FMN + O2 + Sulfoacetate → FMN + Glyoxylate + H+ + H2O + Sulfite  (cytosol)
   Genes: WP_067829226.1

11. Iron (II) transport via ABC system (periplasm)
   ATP [cytosol] + H2O [cytosol] + Fe2+ [periplasm] → ADP [cytosol] + Fe2+ [cytosol] + H+ [cytosol] + Phosphate [cytosol]
   Genes: WP_067816511.1 or WP_067829303.1

12. Iron (II) transport in via proton symport (periplasm)
   Fe2+ [periplasm] + H+ [periplasm] → Fe2+ [cytosol] + H+ [cytosol]
   Genes: WP_067819701.1

13. Enterochelin transport (secretion periplasm)
   Enterochelin [periplasm] + H+ [periplasm] → H+ [cytosol] + Enterochelin [extracellular space]
   Genes: WP_067819902.1

14. Ferroxidase, EC 1.16.3.1
   4 Fe2+ + 4 H+ + O2 → 4 Fe3+ + 2 H2O  (periplasm)
   Genes: WP_067820126.1 or WP_067821536.1 or WP_084524170.1

15. Mercury (Hg+2) ABC transporter (periplasm)
   ATP [cytosol] + H2O [cytosol] + Hg2+ [cytosol] → ADP [cytosol] + H+ [cytosol] + Phosphate [cytosol] + Hg2+ [periplasm]
   Genes: WP_067830246.1

16. Magnesium (Mg+2) ABC transporter (ubtake, periplasm), EC 3.6.3.2
   ATP [cytosol] + H2O [cytosol] + Magnesium [periplasm] → ADP [cytosol] + H+ [cytosol] + Magnesium [cytosol] + Phosphate [cytosol]
   Genes: WP_067820862.1 or WP_084523861.1

17. Manganese (Mn+2) transport out via proton antiport (periplasm)
   Mn2+ [cytosol] + H+ [periplasm] → H+ [cytosol] + Mn2+ [periplasm]
   Genes: WP_067817405.1 or WP_067825355.1

18. Sodium proton antiporter (H:NA is 2) (periplasm)
   Sodium [cytosol] + 2 H+ [periplasm] → 2 H+ [cytosol] + Sodium [periplasm]
   Genes: WP_067825568.1

19. Sodium transport out via proton antiport (cytoplasm to periplasm)
   Sodium [cytosol] + H+ [periplasm] → H+ [cytosol] + Sodium [periplasm]
   Genes: WP_084522634.1

20. Ammonia reversible transport (periplasm)
   Ammonium [periplasm] ⇌ Ammonium [cytosol]
   Genes: none (spontaneous)

21. Nickle (Ni+2) ABC transporter (periplasm), EC 3.6.3.24
   ATP [cytosol] + H2O [cytosol] + Nickel [cytosol] → ADP [cytosol] + H+ [cytosol] + Phosphate [cytosol] + Nickel [periplasm]
   Genes: WP_067830246.1

22. Nickle (Ni+2) transport out via proton antiport (periplasm)
   Nickel [cytosol] + H+ [periplasm] → H+ [cytosol] + Nickel [periplasm]
   Genes: WP_067817405.1 or WP_067825355.1

23. O2 transport via diffusion (periplasm)
   O2 [periplasm] ⇌ O2 [cytosol]
   Genes: none (spontaneous)

24. Phosphate reversible transport via symport (periplasm)
   H+ [periplasm] + Phosphate [periplasm] ⇌ H+ [cytosol] + Phosphate [cytosol]

25. Salmochelin S4 Fe III transport via ABC system periplasm
   ATP [cytosol] + H2O [cytosol] + Salmochelin-S4-Fe-III [periplasm] → ADP [cytosol] + H+ [cytosol] + Phosphate [cytosol] + Salmochelin-S4-Fe-III [cytosol]
   Genes: WP_067824309.1 and WP_067824314.1 and WP_084523545.1 and WP_084523546.1

26. Salmochelin S4 Fe III reduction Fe III unloading
   Reduced riboflavin + 2 Salmochelin-S4-Fe-III → 2 Fe2+ + 2 H+ + Riboflavin + 2 Salmochelin-S4  (cytosol)

27. Salmochelin S4 transport secretion periplasm
   H+ [periplasm] + Salmochelin-S4 [periplasm] → H+ [cytosol] + Salmochelin-S4 [extracellular space]

28. Cadmium (Cd+2) ABC transporter (periplasm), EC 3.6.3.46
   ATP [cytosol] + Cadmium [cytosol] + H2O [cytosol] → ADP [cytosol] + H+ [cytosol] + Phosphate [cytosol] + Cadmium [periplasm]
   Genes: WP_067830246.1

29. Cadmium (+2) transport in via permease (no H+)
   Cadmium [periplasm] → Cadmium [cytosol]

30. Cadmium (Cd+2) transport out via proton antiport (periplasm)
   Cadmium [cytosol] + H+ [periplasm] → H+ [cytosol] + Cadmium [periplasm]
   Genes: WP_067817405.1 or WP_067825355.1

31. Cobalt (Co+2) ABC transporter (periplasm)
   ATP [cytosol] + Co2+ [cytosol] + H2O [cytosol] → ADP [cytosol] + H+ [cytosol] + Phosphate [cytosol] + Co2+ [periplasm]
   Genes: WP_067830246.1

32. Cobalt II transport via ABC system periplasm I
   ATP [cytosol] + H2O [cytosol] + Co2+ [periplasm] → ADP [cytosol] + Co2+ [cytosol] + H+ [cytosol] + Phosphate [cytosol]

33. Cobalt (Co+2) transport out via proton antiport (periplasm)
   Co2+ [cytosol] + H+ [periplasm] → H+ [cytosol] + Co2+ [periplasm]
   Genes: WP_067817405.1 or WP_067825355.1

34. Potassium transport in via proton symport (periplasm)
   H+ [periplasm] + Potassium [periplasm] → H+ [cytosol] + Potassium [cytosol]
   Genes: WP_067813489.1 or WP_067822192.1

35. Potassium transport out via proton antiport (periplasm)
   Potassium [cytosol] + H+ [periplasm] → H+ [cytosol] + Potassium [periplasm]
   Genes: WP_067707403.1 or WP_084522634.1

36. Zinc (Zn+2) ABC transporter, efflux (periplasm), EC 3.6.3.5
   ATP [cytosol] + H2O [cytosol] + Zinc [cytosol] → ADP [cytosol] + H+ [cytosol] + Phosphate [cytosol] + Zinc [periplasm]
   Genes: WP_067830246.1

37. Zinc transport in via permease (no H+)
   Zinc [periplasm] → Zinc [cytosol]

Genes: WP_067815157.1, WP_067830246.1, WP_067817405.1, WP_067825355.1, WP_067823558.1, WP_067820126.1, WP_067821536.1, WP_084524170.1, WP_084523499.1, WP_067829226.1, WP_067816511.1, WP_067829303.1, WP_067819701.1, WP_067819902.1, WP_067813489.1, WP_067822192.1, WP_067707403.1, WP_084522634.1, WP_067820862.1, WP_084523861.1, WP_067825568.1, WP_067824309.1, WP_067824314.1, WP_084523545.1, WP_084523546.1

Subsystem: Inorganic Ion Transport and Metabolism